Organism: Muricaecibacterium torontonense. Proteins placed by automatic annotation (unreviewed entries).

Sub-pathway: D-fructose 6-phosphate from N-acetylneuraminate
Step 3 of 5: N-acylglucosamine-6-phosphate 2-epimerase (EC 5.1.3.9). Genes: E5334_06350 (A0A4S2F4T7)
  an N-acyl-D-glucosamine 6-phosphate = an N-acyl-D-mannosamine 6-phosphate [RHEA:23932]
Step 5 of 5: glucosamine-6-phosphate deaminase (EC 3.5.99.6). Genes: nagB (E5334_04190, A0A4S2F144)
  alpha-D-glucosamine 6-phosphate + H2O = beta-D-fructose 6-phosphate + NH4(+) [RHEA:12172]

Pathway: N-acetylneuraminate degradation (amino-sugar metabolism) in Muricaecibacterium torontonense.
